D4A908
Organism: Rattus norvegicus (translated from human by orthology)
Identifier: D4A908

Regulation collected from pathway and interaction resources:
- Zfp13 represses transcription of D4A908 [ExTRI, NTNU.Curated; PMID 20231359, 22306510, 24380054]
- A0A0G2JSI8 regulates transcription of D4A908 [HTRIdb; PMID 20610535]